Pathway: One carbon pool by folate - Rhodovastum atsumiense
KEGG pathway rap00670
Organism: Rhodovastum atsumiense (Prokaryotes > Bacteria > Alphaproteobacteria > Rhodovastum)
Derived from the reference map by orthology, which does not show that the pathway is active here.
Class: Metabolism > Metabolism of cofactors and vitamins

C1-unit interconversion, prokaryotes (module M00140, complete in this genome):
1) Tetrahydrofolate <=> 5,10-Methylenetetrahydrofolate. 5,10-Methylenetetrahydrofolate + Glycine + H2O <=> Tetrahydrofolate + L-Serine (R00945, EC 2.1.2.1). Catalysed by glycine hydroxymethyltransferase: glyA (RHOA_0376), glyA (RHOA_0731).
2) 5,10-Methylenetetrahydrofolate <=> 5,10-Methenyltetrahydrofolate. 5,10-Methylenetetrahydrofolate + NADP+ <=> 5,10-Methenyltetrahydrofolate + NADPH (R01220, EC 1.5.1.5). Catalysed by methylenetetrahydrofolate dehydrogenase (NADP+) / methenyltetrahydrofolate cyclohydrolase: folD (RHOA_1832).
3) 5,10-Methenyltetrahydrofolate <=> 10-Formyltetrahydrofolate. 5,10-Methenyltetrahydrofolate + H2O <=> 10-Formyltetrahydrofolate + H+ (R01655, EC 3.5.4.9). Catalysed by methylenetetrahydrofolate dehydrogenase (NADP+) / methenyltetrahydrofolate cyclohydrolase: folD.
4) 10-Formyltetrahydrofolate <=> Tetrahydrofolate. Tetrahydrofolate + Formate + ATP <=> ADP + Orthophosphate + 10-Formyltetrahydrofolate (R00943, EC 6.3.4.3). Catalysed by formate--tetrahydrofolate ligase: fhs (RHOA_1798).

Further reactions:
- 5-Methyltetrahydrofolate <=> Tetrahydrofolate. 5-Methyltetrahydrofolate + L-Homocysteine <=> Tetrahydrofolate + L-Methionine (R00946, EC 2.1.1.13). Catalysed by 5-methyltetrahydrofolate--homocysteine methyltransferase: metH (RHOA_6123).
- Tetrahydrofolate <=> 5,10-Methylenetetrahydrofolate. [Protein]-S8-aminomethyldihydrolipoyllysine + Tetrahydrofolate <=> Dihydrolipoylprotein + 5,10-Methylenetetrahydrofolate + Ammonia (R04125, EC 2.1.2.10). Catalysed by glycine cleavage system T protein (aminomethyltransferase): RHOA_1009.
- 5,10-Methylenetetrahydrofolate <=> Tetrahydrofolate. 5,10-Methylenetetrahydrofolate + dUMP + NADPH + H+ <=> Tetrahydrofolate + dTMP + NADP+ (R06613, EC 2.1.1.148). Catalysed by thymidylate synthase (FAD): thyX (RHOA_0862).
- 5,10-Methylenetetrahydrofolate => 5-Methyltetrahydrofolate. 5-Methyltetrahydrofolate + NAD+ <=> 5,10-Methylenetetrahydrofolate + NADH + H+ (R07168, EC 1.5.1.54). Catalysed by methylenetetrahydrofolate reductase (NADH): metF (RHOA_0907).
- 5,10-Methenyltetrahydrofolate => Folinic acid. Folinic acid <=> 5,10-Methenyltetrahydrofolate + H2O (R02300, EC 2.1.2.10). Catalysed by glycine cleavage system T protein (aminomethyltransferase): RHOA_1009.
- Folinic acid => 5,10-Methenyltetrahydrofolate. ATP + Folinic acid + H+ <=> ADP + Orthophosphate + 5,10-Methenyltetrahydrofolate (R02301, EC 6.3.3.2). Catalysed by 5-formyltetrahydrofolate cyclo-ligase: RHOA_5847.
- 5,10-Methenyltetrahydrofolate => Tetrahydrofolate. 5'-Phosphoribosylglycinamide + 5,10-Methenyltetrahydrofolate + H2O <=> 5'-Phosphoribosyl-N-formylglycinamide + Tetrahydrofolate (R04326, EC 2.1.2.2). Catalysed by phosphoribosylglycinamide formyltransferase 1: purN (RHOA_2971).
- 10-Formyltetrahydrofolate => Tetrahydrofolate. 10-Formyltetrahydrofolate + H2O <=> Formate + Tetrahydrofolate (R00944, EC 3.5.1.10). Catalysed by formyltetrahydrofolate deformylase: purU (RHOA_2528), purU (RHOA_5691).
- 10-Formyltetrahydrofolate => Tetrahydrofolate. L-Methionyl-tRNA + 10-Formyltetrahydrofolate <=> Tetrahydrofolate + N-Formylmethionyl-tRNA (R03940, EC 2.1.2.9). Catalysed by methionyl-tRNA formyltransferase: fmt (RHOA_1444).
- 10-Formyltetrahydrofolate <=> Tetrahydrofolate. 10-Formyltetrahydrofolate + 5'-Phosphoribosylglycinamide <=> Tetrahydrofolate + 5'-Phosphoribosyl-N-formylglycinamide (R04325, EC 2.1.2.2). Catalysed by phosphoribosylglycinamide formyltransferase 1: purN.
- 10-Formyltetrahydrofolate <=> Tetrahydrofolate. 10-Formyltetrahydrofolate + 1-(5'-Phosphoribosyl)-5-amino-4-imidazolecarboxamide <=> Tetrahydrofolate + 1-(5'-Phosphoribosyl)-5-formamido-4-imidazolecarboxamide (R04560, EC 2.1.2.3). Catalysed by phosphoribosylaminoimidazolecarboxamide formyltransferase / IMP cyclohydrolase: purH (RHOA_0965).

Modules complete in this genome:
- C1-unit interconversion, prokaryotes (M00140)
- Glycine cleavage system (M00621)
